CNTN4
Organism: Canis lupus familiaris

Ligands in cell-cell communication lists:
1. APLP1: listed by ConnectomeDB2025; inferred from the human pair; PMID 34958801
2. APLP2: listed by ConnectomeDB2025; inferred from the human pair; PMID 34958801
3. APP (Amyloid-beta precursor protein (Fragment)): listed by ConnectomeDB2025; inferred from the human pair; PMID 31318883, 34958801
4. PTPRG: listed by ConnectomeDB2025; inferred from the human pair; PMID 20133774